Organism: Setaria italica
Source: MapMan bin assignment (PLAZA 5.0)

Genes assigned to this bin (7):
Seita.1G353300, Seita.4G052700, Seita.9G340800, Seita.5G029600, Seita.3G052200, Seita.9G554600, Seita.4G226100

MapMan bin: RNA biosynthesis > transcriptional regulation > phosphatase-type transcription factor (DBP)
Identifier: 15.5.36
Parent bin: RNA biosynthesis > transcriptional regulation
